Organism: Paenibacillus elgii. Proteins placed by automatic annotation (unreviewed entries).

Sub-pathway: phenylpyruvate from prephenate
Step 1 of 1: prephenate dehydratase (EC 4.2.1.51). Genes: pheA (AV654_28035, A0A163VP76)
  prephenate + H(+) = 3-phenylpyruvate + CO2 + H2O [RHEA:21648]

Pathway: L-phenylalanine biosynthesis (amino-acid biosynthesis) in Paenibacillus elgii.
